Pathway: Benzoate degradation - Tumebacillus algifaecis
KEGG pathway tab00362
Organism: Tumebacillus algifaecis (Prokaryotes > Bacteria > Bacilli > Tumebacillus)
The steps and any description are KEGG's general ones. This genome's genes are matched to them by orthology.
Class: Metabolism > Xenobiotics biodegradation and metabolism

Reactions:
Cyclohexane-1-carboxylate => trans-4-Hydroxycyclohexanecarboxylate. Cyclohexane-1-carboxylate + 2 Reduced ferredoxin + Oxygen + 2 H+ <=> trans-4-Hydroxycyclohexanecarboxylate + 2 Oxidized ferredoxin + H2O (R13327, EC 1.14.15.40). Catalysed by ferredoxin, 2Fe-2S: CIG75_07515.
2-Hydroxymuconate <=> gamma-Oxalocrotonate (R03966, EC 5.3.2.6). Catalysed by 4-oxalocrotonate tautomerase: CIG75_07480.
3-Oxoadipyl-CoA => Succinyl-CoA + Acetyl-CoA. Succinyl-CoA + Acetyl-CoA <=> CoA + 3-Oxoadipyl-CoA (R00829, EC 2.3.1.16). Catalysed by acetyl-CoA acyltransferase: CIG75_16150.
3-Hydroxypimeloyl-CoA => 3-Oxopimeloyl-CoA. 3-Hydroxypimeloyl-CoA + NAD+ <=> 3-Oxopimeloyl-CoA + NADH + H+ (R05305, EC 1.1.1.35). Catalysed by 3-hydroxyacyl-CoA dehydrogenase: CIG75_16155.
3-Oxopimeloyl-CoA => Glutaryl-CoA. 3-Oxopimeloyl-CoA + CoA <=> Glutaryl-CoA + Acetyl-CoA (R05586, EC 2.3.1.16). Catalysed by acetyl-CoA acyltransferase: CIG75_16150.
(S)-3-Hydroxybutanoyl-CoA => Acetoacetyl-CoA. (S)-3-Hydroxybutanoyl-CoA + NADP+ <=> Acetoacetyl-CoA + NADPH + H+ (R01976, EC 1.1.1.157). Catalysed by 3-hydroxybutyryl-CoA dehydrogenase: CIG75_16980, CIG75_18100, CIG75_18105, CIG75_01610.
Acetoacetyl-CoA => Acetyl-CoA. 2 Acetyl-CoA <=> CoA + Acetoacetyl-CoA (R00238, EC 2.3.1.16, 2.3.1.9). Catalysed by acetyl-CoA C-acetyltransferase: CIG75_07190, CIG75_01905; acetyl-CoA acyltransferase: CIG75_16150.
Glutaryl-CoA => Glutaconyl-1-CoA. Glutaryl-CoA + Acceptor <=> Glutaconyl-1-CoA + Reduced acceptor (R05579, EC 1.3.99.32). Catalysed by glutaryl-CoA dehydrogenase (non-decarboxylating): CIG75_03285.
